One subsystem of EMBL GEMs Methylosarcina lacus LW14, a genome-scale metabolic model of Methylosarcina lacus LW14: 11 reactions and 19 genes.
The model file names no subsystems; reactions are grouped by the subsystem or pathway that their identifiers have in BiGG, VMH, KEGG or MetaCyc, so a group may be only a fragment of its pathway.

- CoA + S Succinyldihydrolipoamide -> Succinyl-CoA + Dihydrolipoamide in the cytosol. Oxoglutarate dehydrogenase (dihydrolipoamide S-succinyltransferase) (EC 2.3.1.61), encoded by WP_024297121.1.
- ATP + CoA + Succinate <-> ADP + Phosphate + Succinyl-CoA in the cytosol. Succinyl-CoA synthetase (ADP-forming) (EC 6.2.1.5), encoded by (WP_024298003.1 and WP_024298004.1) or (WP_024299455.1 and WP_024299456.1).
- 2-Demethylmenaquinol 8 + Fumarate -> 2-Demethylmenaquinone 8 + Succinate in the cytosol. Fumarate reductase (EC 1.3.99.1), no gene assigned.
- Fumarate + H2O <-> L-Malate in the cytosol. Fumarase (EC 4.2.1.2), encoded by WP_024296851.1 or WP_024296899.1.
- L-Malate + NAD+ <-> H+ + NADH + Oxaloacetate in the cytosol. Malate dehydrogenase (EC 1.1.1.37), encoded by WP_024297141.1 or WP_024298010.1 or WP_024299981.1 or WP_051459735.1.
- Acetyl-CoA + H2O + Oxaloacetate -> Citrate + CoA + H+ in the cytosol. Citrate synthase (EC 2.3.3.3), encoded by WP_024299066.1.
- Citrate <-> Isocitrate in the cytosol. Aconitase (EC 4.2.1.3), encoded by WP_024297746.1 or WP_024298996.1 or WP_024299351.1.
- Cis-Aconitate + H2O <-> Isocitrate in the cytosol. Aconitase (half-reaction B, Isocitrate hydro-lyase) (EC 4.2.1.3), encoded by WP_024297746.1 or WP_024298996.1 or WP_024299351.1.
- Isocitrate + NADP+ <-> 2-Oxoglutarate + CO2 + NADPH in the cytosol. Isocitrate dehydrogenase (NADP) (EC 1.1.1.42), encoded by WP_024297275.1.
- 2-Oxoglutarate + CoA + NAD+ -> CO2 + NADH + Succinyl-CoA in the cytosol. 2-Oxogluterate dehydrogenase (EC 2.3.1.61), encoded by (WP_024296897.1 and WP_024297120.1 and WP_024297121.1) or (WP_024297120.1 and WP_024297121.1 and WP_024297122.1).
- Citrate <-> Cis-Aconitate + H2O in the cytosol. Aconitase (half-reaction A, Citrate hydro-lyase) (EC 4.2.1.3), encoded by WP_024297746.1 or WP_024298996.1 or WP_024299351.1.

Subsystem: Citric Acid Cycle